One subsystem of EMBL GEMs Geopsychrobacter electrodiphilus DSM 16401, a genome-scale metabolic model of Geopsychrobacter electrodiphilus DSM 16401: 22 reactions and 23 genes.
The model file names no subsystems; reactions are grouped by the subsystem or pathway that their identifiers have in BiGG, VMH, KEGG or MetaCyc, so a group may be only a fragment of its pathway.

reaction | equation | compartment | EC | gene rule | PMID
Phosphoribosylaminoimidazole carboxylase (mutase rxn) | 5-amino-1-(5-phospho-D-ribosyl)imidazole-4-carboxylate <=> 5-phosphoribosyl-5-carboxyaminoimidazole | cytosol | 5.4.99.18 | WP_026362391.1 | -
Aspartate carbamoyltransferase | L-Aspartate + Carbamoyl phosphate => N-Carbamoyl-L-aspartate + H+ + Phosphate | cytosol | 2.1.3.2 | WP_020676249.1 | -
Dihydroorotase | (S)-Dihydroorotate + H2O <=> N-Carbamoyl-L-aspartate + H+ | cytosol | 3.5.2.3 | WP_020676248.1 | -
CTP synthase (glutamine) | ATP + L-Glutamine + H2O + UTP => ADP + CTP + L-Glutamate + 2 H+ + Phosphate | cytosol | 6.3.4.2 | WP_020676496.1 | -
Dihydroorotic acid (menaquinone-8) | (S)-Dihydroorotate + Menaquinone 8 => Menaquinol 8 + Orotate | cytosol | - | WP_020675734.1 and WP_020675735.1 | -
Orotate phosphoribosyltransferase | Orotidine 5'-phosphate + Diphosphate <=> Orotate + 5-Phospho-alpha-D-ribose 1-diphosphate | cytosol | 2.4.2.10 | WP_020676281.1 | -
Glutamine phosphoribosyldiphosphate amidotransferase | L-Glutamine + H2O + 5-Phospho-alpha-D-ribose 1-diphosphate => L-Glutamate + Diphosphate + 5-Phospho-beta-D-ribosylamine | cytosol | 2.4.2.14 | WP_020676282.1 | -
Phosphoribosylglycinamide synthase | ATP + Glycine + 5-Phospho-beta-D-ribosylamine <=> ADP + N1-(5-Phospho-D-ribosyl)glycinamide + H+ + Phosphate | cytosol | 6.3.4.13 | WP_020675351.1 | -
Phosphoribosylglycinamide formyltransferase | 10-Formyltetrahydrofolate + N1-(5-Phospho-D-ribosyl)glycinamide <=> N2-Formyl-N1-(5-phospho-D-ribosyl)glycinamide + H+ + 5,6,7,8-Tetrahydrofolate | cytosol | 2.1.2.2 | WP_020675731.1 | -
Phosphoribosylformylglycinamidine synthase | ATP + N2-Formyl-N1-(5-phospho-D-ribosyl)glycinamide + L-Glutamine + H2O => ADP + 2-(Formamido)-N1-(5-phospho-D-ribosyl)acetamidine + L-Glutamate + H+ + Phosphate | cytosol | 6.3.5.3 | WP_020676283.1 and WP_020676284.1 | -
Phosphoribosylaminoimidazole synthase | ATP + 2-(Formamido)-N1-(5-phospho-D-ribosyl)acetamidine => ADP + 5-amino-1-(5-phospho-D-ribosyl)imidazole + 2 H+ + Phosphate | cytosol | 6.3.3.1 | WP_020675732.1 | -
Phosphoribosylaminoimidazole carboxylase | 5-amino-1-(5-phospho-D-ribosyl)imidazole + ATP + Bicarbonate => 5-phosphoribosyl-5-carboxyaminoimidazole + ADP + H+ + Phosphate | cytosol | 6.3.4.18 | WP_026362391.1 | -
Phosphoribosylaminoimidazolecarboxamide formyltransferase | 10-Formyltetrahydrofolate + 5-Amino-1-(5-Phospho-D-ribosyl)imidazole-4-carboxamide <=> 5-Formamido-1-(5-phospho-D-ribosyl)imidazole-4-carboxamide + 5,6,7,8-Tetrahydrofolate | cytosol | 2.1.2.3 | WP_020675350.1 | -
IMP cyclohydrolase | H2O + IMP <=> 5-Formamido-1-(5-phospho-D-ribosyl)imidazole-4-carboxamide | cytosol | 3.5.4.10 | WP_020675350.1 | -
Orotidine-5'-phosphate decarboxylase | H+ + Orotidine 5'-phosphate => CO2 + UMP | cytosol | 4.1.1.23 | WP_020676913.1 | -
Phosphoribosylaminoimidazolesuccinocarboxamide synthase | 5-amino-1-(5-phospho-D-ribosyl)imidazole-4-carboxylate + L-Aspartate + ATP => (S)-2-[5-Amino-1-(5-phospho-D-ribosyl)imidazole-4-carboxamido]succinate + ADP + H+ + Phosphate | cytosol | 6.3.2.6 | WP_020675582.1 | -
Adenylosuccinate lyase | (S)-2-[5-Amino-1-(5-phospho-D-ribosyl)imidazole-4-carboxamido]succinate <=> 5-Amino-1-(5-Phospho-D-ribosyl)imidazole-4-carboxamide + Fumarate | cytosol | 4.3.2.2 | WP_020676499.1 | -
Adenylsuccinate lyase | N6-(1,2-Dicarboxyethyl)-AMP <=> AMP + Fumarate | cytosol | 4.3.2.2 | WP_020676499.1 | -
Adenylosuccinate synthase | L-Aspartate + GTP + IMP => N6-(1,2-Dicarboxyethyl)-AMP + GDP + 2 H+ + Phosphate | cytosol | 6.3.4.4 | WP_020674849.1 | -
GMP reductase | GMP + 2 H+ + NADPH => IMP + NADP+ + Ammonium | cytosol | 1.7.1.7 | WP_020676562.1 | -
IMP dehydrogenase | H2O + IMP + NAD+ => H+ + NADH + Xanthosine 5'-phosphate | cytosol | 1.1.1.205 | WP_020676604.1 or WP_020677133.1 | -
GMP synthase | ATP + L-Glutamine + H2O + Xanthosine 5'-phosphate => AMP + L-Glutamate + GMP + 2 H+ + Diphosphate | cytosol | 6.3.5.2 | WP_020675115.1 or WP_020676603.1 | -

Subsystem: Purine and Pyrimidine Biosynthesis